Gene list: MIRBASE_MIR8693
Species: Gossypium raimondii
Database: PlantGSEA
Description: Predicted targets of miR8693

Genes (17):
- Gorai.010G031300
- Gorai.011G266600
- Gorai.011G124500
- Gorai.009G195900
- Gorai.008G292500
- Gorai.008G224500
- Gorai.003G081700
- Gorai.004G188400
- Gorai.005G041000
- Gorai.009G104900
- Gorai.009G171700
- Gorai.013G257000
- Gorai.009G315100
- Gorai.N006900
- Gorai.012G049200
- Gorai.012G010300
- Gorai.009G288500
